Organism: Pseudohaliea rubra DSM 19751. Proteins placed by automatic annotation (unreviewed entries).

Sub-pathway: GMP from XMP (L-Gln route)
Step 1 of 1: GMP synthase (glutamine-hydrolyzing) (EC 6.3.5.2). Genes: guaA (HRUBRA_00494, A0A095XZ45)
  XMP + L-glutamine + ATP + H2O = GMP + L-glutamate + AMP + diphosphate + 2 H(+) [RHEA:11680]

Pathway: GMP biosynthesis (purine metabolism) in Pseudohaliea rubra DSM 19751.
